A KEGG organism pathway
Organism: Amycolatopsis mediterranei S699 (Prokaryotes > Bacteria > Actinomycetota > Amycolatopsis)
Derived from the reference map by orthology, which does not show that the pathway is active here.

[Reactions]
Anthraniloyl-CoA => 2-Methylquinolin-4-ol. Anthraniloyl-CoA + 2 Malonyl-CoA <=> 2-Methylquinolin-4-ol + 3 CO2 + 3 CoA (R12049, EC 2.3.1.-). Catalysed by acyl carrier protein: acpP (AMES_3959), AMES_3982, acpP (AMES_3997), AMES_4132, acpP (AMES_4551), acpP (AMES_2083), acpP (AMES_3458), acpP (AMES_3587).
O-Phospho-L-serine => N-[(2S)-2-Amino-2-carboxyethyl]-L-glutamate. O-Phospho-L-serine + L-Glutamate <=> N-[(2S)-2-Amino-2-carboxyethyl]-L-glutamate + Orthophosphate (R11705, EC 2.5.1.140). Catalysed by N-(2-amino-2-carboxyethyl)-L-glutamate synthase: cysK (AMES_3985), cysK (AMES_3991), cysK (AMES_4736), cysK (AMES_6137).

This pathway is Biosynthesis of various antibiotics - Amycolatopsis mediterranei S699.
KEGG pathway amm00998
Class: Metabolism > Biosynthesis of other secondary metabolites
